Vitamin B2 metabolism in Lactobacillus gasseri ERR2221406
Subsystem of AGORA2 Lactobacillus gasseri ERR2221406, a genome-scale metabolic model of Lactobacillus gasseri ERR2221406, version 2.01. It holds 6 reactions and 8 genes.
Reactions are grouped by the subsystem they have in other AGORA2 strains.

reaction | equation | compartment | EC | gene rule | PMID
Ferroxidase | 4 Fe2+ + 4 H+ + O2 → 4 Fe3+ + 2 H2O | cytoplasm | 1.16.3.1 | ERR2221406.contigs.RAST.CDS.1129 or ERR2221406.contigs.RAST.CDS.1499 | -
GTP diphosphokinase | ATP + GTP → AMP + Guanosine 3-diphosphate 5-triphosphate + H+ | cytoplasm | 2.7.6.5 | ERR2221406.contigs.RAST.CDS.1303 or ERR2221406.contigs.RAST.CDS.211 or ERR2221406.contigs.RAST.CDS.1159 | -
5-Nucleotidase (dTMP) | H2O + NMN → phosphate + N-Ribosylnicotinamide | cytoplasm | 3.1.3.35, 3.1.3.5, 3.1.3.89 | ERR2221406.contigs.RAST.CDS.1401 | -
Riboflavin Kinase | ATP + Riboflavin → ADP + FMN + H+ | cytoplasm | 2.7.1.26 | ERR2221406.contigs.RAST.CDS.1264 and ERR2221406.contigs.RAST.CDS.1264 | -
FMN Adenylyltransferase | ATP + FMN + H+ → FAD + Diphosphate | cytoplasm | 2.7.7.2 | ERR2221406.contigs.RAST.CDS.1264 and ERR2221406.contigs.RAST.CDS.1264 | -
riboflavin synthase | 4-(1-D-Ribitylamino)-5-aminouracil + 3,4-dihydroxy-2-butanone 4-phosphate → 6,7-Dimethyl-8-(1-D-ribityl)lumazine + 2 H2O + phosphate | cytoplasm | 2.5.1.9 | ERR2221406.contigs.RAST.CDS.1508 | -

Genes: ERR2221406.contigs.RAST.CDS.1129, ERR2221406.contigs.RAST.CDS.1499, ERR2221406.contigs.RAST.CDS.1264, ERR2221406.contigs.RAST.CDS.1303, ERR2221406.contigs.RAST.CDS.211, ERR2221406.contigs.RAST.CDS.1159, ERR2221406.contigs.RAST.CDS.1401, ERR2221406.contigs.RAST.CDS.1508